Hypericibacter-adhaerens (paromita98/RECONSTRUCTION-OF-GENOME-SCALE-METABOLIC-MODEL): lipid IVA biosynthesis (Vibrio cholerae serogroup O1 El Tor)
Organism: Hypericibacter adhaerens
6 reactions and 3 genes.

- UDP-N-acetylglucosamine + HMA -> UDP-3-O-(beta-hydroxymyristoyl)-N-acetylglucosamine + ACP in the cytosol. (R)-3-Hydroxytetradecanoly-[acyl-carrier-protein]:UDP-N-acetyl-glucosamine 3-O-(3-hydroxytetradecanoyl)transferase (EC 2.3.1.129), encoded by NZ_CP042582_1_2578558_2577824.
- H2O + UDP-3-O-(beta-hydroxymyristoyl)-N-acetylglucosamine <-> Acetate + UDP-3-O-(beta-hydroxymyristoyl)-D-glucosamine in the cytosol. UDP-3-O-[(3R)-3-hydroxymyristoyl]-N-acetylglucosamine amidohydrolase (EC 3.5.1.108), encoded by NZ_CP042582_1_1267974_1267138.
- UDP-3-O-(beta-hydroxymyristoyl)-D-glucosamine + HMA -> H+ + UDP-2,3-bis(3-hydroxytetradecanoyl)glucosamine + ACP in the cytosol. (3R)-3-hydroxymyristoyl-[acyl-carrier protein]:UDP-3-O-[(3R)-3-hydroxymyristoyl]-alpha-D-glucosamine N-acetyltransferase (EC 2.3.1.191), no gene assigned.
- H2O + UDP-2,3-bis(3-hydroxytetradecanoyl)glucosamine -> 2 H+ + UMP + Lipid X in the cytosol. UDP-2,3-bis[(3R)-3-hydroxymyristoyl]-alpha-D-glucosamine 2,3-bis[(3R)-3-hydroxymyristoyl]-beta-D-glucosaminyl 1-phosphate phosphohydrolase (EC 3.6.1.54), no gene assigned.
- UDP-2,3-bis(3-hydroxytetradecanoyl)glucosamine + Lipid X <-> UDP + Lipid A disaccharide in the cytosol. UDP-2,3-bis(3-hydroxytetradecanoyl)glucosamine:2,3-bis-(3-hydroxytetradecanoyl)-alpha-D-glucosaminyl-1-phosphate 2,3-bis(3-hydroxytetradecanoyl)-glucosaminyltransferase (EC 2.4.1.182), encoded by NZ_CP042582_1_2576899_2575874.
- ATP + Lipid A disaccharide -> H+ + ADP + Lipid IV(A) in the cytosol. ATP:2,3,2',3'-tetrakis(3-hydroxytetradecanoyl)-D-glucosaminyl-beta-D-1,6-glucosaminyl-alpha-phosphate 4-O'-phosphotransferase (EC 2.7.1.130), no gene assigned.

Genes: NZ_CP042582_1_1267974_1267138, NZ_CP042582_1_2576899_2575874, NZ_CP042582_1_2578558_2577824